One subsystem of EMBL GEMs Streptomyces griseofuscus NRRL B 5429, a genome-scale metabolic model of Streptomyces griseofuscus NRRL B 5429: 13 reactions and 22 genes.
The model file names no subsystems; reactions are grouped by the subsystem or pathway that their identifiers have in BiGG, VMH, KEGG or MetaCyc, so a group may be only a fragment of its pathway.

reaction | equation | compartment | EC | gene rule | PMID
Aspartate kinase | L-Aspartate + ATP <=> 4-Phospho-L-aspartate + ADP | cytosol | 2.7.2.4 | HEP81_RS18175 [WP_037658452_1] | -
Aspartate-semialdehyde dehydrogenase | L-Aspartate 4-semialdehyde + Nicotinamide adenine dinucleotide phosphate + Phosphate <=> 4-Phospho-L-aspartate + H+ + Nicotinamide adenine dinucleotide phosphate - reduced | cytosol | 1.2.1.11 | HEP81_RS25480 [WP_037651770_1] or HEP81_RS18170 [WP_037658454_1] | -
L-allo-threonine dehydrogenase | L-Allo-threonine + Nicotinamide adenine dinucleotide phosphate <=> L-2-Amino-3-oxobutanoate + H+ + Nicotinamide adenine dinucleotide phosphate - reduced | cytosol | 1.1.1.381 | HEP81_RS03375 [WP_037652518_1] or HEP81_RS17065 [WP_037663451_1] | -
Homoserine dehydrogenase (NADPH) | L-Homoserine + Nicotinamide adenine dinucleotide phosphate <=> L-Aspartate 4-semialdehyde + H+ + Nicotinamide adenine dinucleotide phosphate - reduced | cytosol | 1.1.1.3 | HEP81_RS13350 [WP_037656520_1] | -
Dihydrodipicolinate synthase | L-Aspartate 4-semialdehyde + Pyruvate => 2,3-Dihydrodipicolinate + H+ + 2 H2O | cytosol | - | HEP81_RS01550 [WP_037652250_1] or dapA [WP_037654412_1] or HEP81_RS26135 [WP_037655123_1] | -
Dihydrodipicolinate reductase (NADPH) | 2,3-Dihydrodipicolinate + H+ + Nicotinamide adenine dinucleotide phosphate - reduced => Nicotinamide adenine dinucleotide phosphate + 2,3,4,5-Tetrahydrodipicolinate | cytosol | 1.3.1.26 | dapB [WP_037654419_1] | -
Tetrahydrodipicolinate succinylase | H2O + Succinyl-CoA + 2,3,4,5-Tetrahydrodipicolinate => Coenzyme A + N-Succinyl-2-L-amino-6-oxoheptanedioate | cytosol | 2.3.1.117 | dapD [WP_037656706_1] or HEP81_RS36745 [WP_037661302_1] | -
Succinyldiaminopimelate transaminase | 2-Oxoglutarate + N-Succinyl-LL-2,6-diaminoheptanedioate <=> L-Glutamate + N-Succinyl-2-L-amino-6-oxoheptanedioate | cytosol | 2.6.1.17 | HEP81_RS18345 [WP_037658395_1] or HEP81_RS14345 [WP_037659983_1] | -
Homoserine kinase | ATP + L-Homoserine => ADP + H+ + O-Phospho-L-homoserine | cytosol | 2.7.1.39 | thrB [WP_037656518_1] | -
Threonine synthase | H2O + O-Phospho-L-homoserine => Phosphate + L-Threonine | cytosol | 4.2.3.1 | thrC [WP_037653359_1] or thrC [WP_037656519_1] | -
Succinyl-diaminopimelate desuccinylase | H2O + N-Succinyl-LL-2,6-diaminoheptanedioate => LL-2,6-Diaminoheptanedioate + Succinate | cytosol | 3.5.1.18 | HEP81_RS06835 [WP_037654754_1] or dapE [WP_037659986_1] | -
Diaminopimelate epimerase | LL-2,6-Diaminoheptanedioate <=> Meso-2,6-Diaminoheptanedioate | cytosol | 5.1.1.7 | dapF [WP_037663244_1] | -
Diaminopimelate decarboxylase | Meso-2,6-Diaminoheptanedioate + H+ => CO2 + L-Lysine | cytosol | 4.1.1.20 | HEP81_RS01790 [WP_037652186_1] or lysA [WP_037656522_1] or WP_051850490.1 | -

Genes: HEP81_RS25480, HEP81_RS18170, HEP81_RS18175, HEP81_RS03375, HEP81_RS17065, HEP81_RS01790, lysA, WP_051850490.1, dapF, dapB, HEP81_RS01550, dapA, HEP81_RS26135, HEP81_RS13350, thrB, HEP81_RS06835, dapE, HEP81_RS18345, HEP81_RS14345, dapD, HEP81_RS36745, thrC

Subsystem: Threonine and Lysine Metabolism